EMBL GEMs Sphingopyxis granuli TFA: Methionine Metabolism
Organism: Sphingopyxis granuli TFA
17 reactions and 16 genes.
The model file names no subsystems; reactions are grouped by the subsystem or pathway that their identifiers have in BiGG, VMH, KEGG or MetaCyc, so a group may be only a fragment of its pathway.

1. Homoserine O trans acetylase (HSERTA), EC 2.3.1.31
   Acetyl-CoA + L-Homoserine ⇌ Coenzyme A + O Acetyl L homoserine  (cytosol)
   Genes: WP_067109381.1 or WP_067183096.1 or WP_067183223.1 or (WP_067109381.1 and WP_076078220.1)

2. O acetylhomoserine  thiol  lyase (AHSERL2), EC 2.5.1.49
   Hydrogen sulfide + O Acetyl L homoserine → Acetate + H+ + L-Homocysteine  (cytosol)
   Genes: WP_067183223.1

3. Adenosylhomocysteinase (AHCi), EC 3.3.1.1
   S-Adenosyl-L-homocysteine + H2O ⇌ Adenosine + L-Homocysteine  (cytosol)
   Genes: WP_067185763.1

4. Methionine synthase (METS), EC 2.1.1.13
   5-Methyltetrahydrofolate + L-Homocysteine → H+ + L-Methionine + 5,6,7,8-Tetrahydrofolate  (cytosol)
   Genes: WP_067181232.1 or WP_067184375.1 or WP_067186638.1

5. Methionine adenosyltransferase (METAT), EC 2.5.1.6
   ATP + H2O + L-Methionine → S-Adenosyl-L-methionine + Phosphate + Diphosphate  (cytosol)
   Genes: WP_067185827.1

6. Cytosine 5 methyltransferase (CYTOM), EC 2.1.1.37
   S-Adenosyl-L-methionine + Cytosine ⇌ S-Adenosyl-L-homocysteine + H+ + 5-Methylcytosine  (cytosol)

7. S-adenosylhomocysteine nucleosidase (AHCYSNS), EC 3.2.2.9
   S-Adenosyl-L-homocysteine + H2O → Adenine + S-Ribosyl-L-homocysteine  (cytosol)
   Genes: WP_067111889.1

8. Methionine g lyase (METGL), EC 4.4.1.11
   H2O + L-Methionine → 2-Oxobutanoate + Ammonium + Methanethiol  (cytosol)
   Genes: WP_067181727.1

9. Methionine oxidation (spontaneous) (METOX1s)
   Hydrogen peroxide + L-Methionine → H2O + L-Methionine Sulfoxide  (cytosol)
   Genes: none (spontaneous)

10. L-methionine-S-oxide reductase (METSOXR1), EC 1.8.4.14
   L-Methionine Sulfoxide + Reduced thioredoxin → H2O + L-Methionine + Oxidized thioredoxin  (cytosol)
   Genes: WP_067181021.1 or (WP_067112728.1 and WP_067181021.1)

11. Methionine oxidation 2 (spontaneous) (METOX2s)
   Hydrogen peroxide + L-Methionine → H2O + L-methionine-R-sulfoxide  (cytosol)
   Genes: none (spontaneous)

12. L-methionine-R-sulfoxide reductase (METSOXR2), EC 1.8.4.14
   L-methionine-R-sulfoxide + Reduced thioredoxin → H2O + L-Methionine + Oxidized thioredoxin  (cytosol)
   Genes: WP_067111696.1 and WP_067112728.1

13. METS (METS_1), EC 2.1.1.13
   5-Methyltetrahydrofolate + L-Homocysteine → L-Methionine + 5,6,7,8-Tetrahydrofolate  (cytosol)
   Genes: WP_067181232.1 or WP_067184375.1

14. Homoserine O-succinyltransferase (HSST), EC 2.3.1.46
   L-Homoserine + Succinyl-CoA → Coenzyme A + O-Succinyl-L-homoserine  (cytosol)

15. O-succinylhomoserine lyase (L-cysteine) (SHSL1), EC 2.5.1.48
   L-Cysteine + O-Succinyl-L-homoserine → L-Cystathionine + H+ + Succinate  (cytosol)
   Genes: WP_067182808.1 or WP_067183223.1

16. Cystathionine b-lyase (CYSTL), EC 4.4.1.8
   L-Cystathionine + H2O → L-Homocysteine + Ammonium + Pyruvate  (cytosol)
   Genes: WP_067186129.1

17. O-succinylhomoserine lyase (H2S) (SHSL2r), EC 2.5.1.48
   Hydrogen sulfide + O-Succinyl-L-homoserine → H+ + L-Homocysteine + Succinate  (cytosol)
   Genes: WP_067183223.1